EMBL GEMs Thioalkalivibrio halophilus HL17: genome-scale metabolic model of Thioalkalivibrio halophilus HL17
Built automatically with CarveMe from the RefSeq genome (Machado et al. 2018, PMID 30192979).

The model has 1300 reactions, 982 metabolites and 610 genes. Metabolites by compartment: cytosol 711, periplasm 159, extracellular space 112.
The model file names no subsystems; reactions are grouped by the subsystem or pathway that their identifiers have in BiGG, VMH, KEGG or MetaCyc, so a group may be only a fragment of its pathway.

Subsystems (reactions, genes):
- Cofactor and Prosthetic Group Biosynthesis: 129, 111
- Glycerophospholipid metabolism: 113, 19
- Exchange and demand reactions: 113, 0
- Cell Envelope Biosynthesis: 97, 29
- Transport, Inner Membrane: 78, 26
- Nucleotide Salvage Pathway: 74, 57
- Transport, Outer Membrane Porin: 58, 2
- Alternate Carbon Metabolism: 52, 46
- Membrane Lipid Metabolism: 38, 15
- Transport: 37, 27
- Inorganic Ion Transport and Metabolism: 36, 26
- Lipopolysaccharide Biosynthesis / Recycling: 35, 19
- Murein Recycling: 27, 21
- Arginine and proline metabolism: 25, 23
- Transport, Outer Membrane: 22, 7
- Transport, extracellular: 22, 14
- Purine and Pyrimidine Biosynthesis: 21, 22
- Tyrosine, Tryptophan, and Phenylalanine Metabolism: 20, 20
- Glycolysis / Gluconeogenesis: 19, 24
- Methionine Metabolism: 17, 12
- Valine, leucine, and isoleucine metabolism: 15, 12
- Cysteine Metabolism: 12, 14
- Oxidative Phosphorylation: 12, 17
- Folate Metabolism: 12, 9
- Citric Acid Cycle: 11, 15
- Histidine metabolism: 11, 11
- Threonine and Lysine Metabolism: 11, 10
- Murein Biosynthesis: 11, 8
- PHAs Metabolism: 10, 1
- Nitrogen metabolism: 10, 7
- Lysine metabolism: 8, 3
- Pentose phosphate pathway: 7, 5
- Glycine and Serine Metabolism: 7, 7
- Alanine and Aspartate Metabolism: 6, 8
- Energy Metabolism: 6, 3
- Reactions with no subsystem: 6, 6
- Fatty Acid Metabolism: 6, 1
- Glutamate metabolism: 5, 6
- Vitamins and Cofactor Biosynthesis: 5, 3
- Aromatic Compound degradation: 4, 0
- Anaplerotic Reactions: 4, 4
- NAD Metabolism: 4, 3
- Pyruvate metabolism: 3, 3
- Purine metabolism: 3, 1
- Folate biosynthesis: 3, 1
- Methylglyoxal Metabolism: 3, 3
- Glycine, serine, alanine, and threonine metabolism: 3, 2
- Amino acids and related molecules: 3, 1
- Sulfur metabolism: 3, 0
- Nucleotides and nucleic acids: 2, 1
- Nucleotides: 2, 2
- Purine synthesis: 2, 1
- TCA cycle: 2, 2
- Membrane bioenergetics: 2, 1
- Riboflavin metabolism: 2, 3
- Fatty acid activation: 2, 1
- Fructose and mannose metabolism: 2, 1
- Galactose metabolism: 2, 0
- Glyoxylate Metabolism: 2, 1
- Glutathione metabolism: 2, 2
- Sugar Metabolism: 2, 1
- Biomass and maintenance functions: 2, 3
- Amino Acid Metabolism: 2, 2
- Gluconeogenesis: 2, 3
- Respiration: 2, 2
- Aminosugars metabolism: 1, 0
- Nucleotide Metabolism: 1, 1
- Coenzymes and prosthetic groups: 1, 1
- Purine metabolism (De novo): 1, 2
- Stickland Reaction: 1, 1
- Glycerolipid metabolism: 1, 2
- Ubiquinone Biosynthesis: 1, 1
- Putative Transporters: 1, 0
- Pyrimidine metabolism: 1, 1
- Membrane Metabolism: 1, 0
- Glyoxylate and dicarboxylate metabolism: 1, 3
- Other Amino Acid Metabolism: 1, 1
- Butanoate metabolism: 1, 0
- Central Metabolism: 1, 0
- Channel-type facilitator: 1, 6
- Starch and sucrose metabolism: 1, 1
- Carbohydrates and related molecules: 1, 0
- Polyprenyl Metabolism: 1, 1
- Inositol phosphate metabolism: 1, 1
- Wood Ljungadhl Pathway: 1, 0
- Other: 1, 0
- Photorespiration/Glyoxylate Degredation: 1, 0
- Redox Metabolism: 1, 1
- Calvin cycle/Pentose phosphate pathway: 1, 0
- Carbon fixation: 1, 2
- Pentose and glucuronate interconversions: 1, 0
- Glycine, serine and threonine metabolism: 1, 1
- Glycogen and sucrose metabolism: 1, 1
- Oxidoreduction of electron transfer metabolites: 1, 0
- Cofactor and Prosthetic Group Metabolism: 1, 4
- Aromatic Compounds Degradation, Toluene Pathway: 1, 0

Biomass reaction Biomass reaction: 0.000215957 10-Formyltetrahydrofolate + 0.497466 L-Alanine + 0.000215957 S-Adenosyl-L-methionine + 0.286451 L-Arginine + 0.233442 L-Asparagine + 0.233442 L-Aspartate + 52.4155 ATP + 0.00504062 Calcium + 0.00504062 Chloride + 0.000557809 Coenzyme A + 9.68419e-05 Co2+ + 0.129292 CTP + 0.000686609 Cu2+ + 0.0886878 L-Cysteine + 0.0253397 DATP + 0.0261638 DCTP + 0.0261638 DGTP + 0.0253397 DTTP + 0.000215957 Flavin adenine dinucleotide oxidized + 0.00650293 Fe2+ + 0.00756142 Fe3+ + 0.254849 L-Glutamine + 0.254849 L-Glutamate + 0.59329 Glycine + 0.208303 GTP + 47.0666 H2O + 0.0917461 L-Histidine + 0.281354 L-Isoleucine + 0.189029 Potassium + 0.436303 L-Leucine + 0.332324 L-Lysine + 0.148832 L-Methionine + 0.00840103 Magnesium + 0.000215957 5,10-Methylenetetrahydrofolate + 0.000669178 Mn2+ + 9.68419e-05 Menaquinol 8 + 0.00177318 Nicotinamide adenine dinucleotide + 0.000432883 Nicotinamide adenine dinucleotide phosphate + 0.179414 L-Phenylalanine + 0.214074 L-Proline + 0.000215957 Pyridoxal 5'-phosphate + 0.000215957 Riboflavin + 0.208977 L-Serine + 0.004201 Sulfate + 0.000215957 5,6,7,8-Tetrahydrofolate + 0.000215957 Thiamine diphosphate + 0.245675 L-Threonine + 0.0550478 L-Tryptophan + 0.133541 L-Tyrosine + 0.0968419 Undecaprenyl-diphospho-N-acetylmuramoyl-(N-acetylglucosamine)-L-ala-D-glu-meso-2,6-diaminopimeloyl-D-ala-D-ala + 0.139553 UTP + 0.409798 L-Valine + 0.000330231 Zinc => 52.2462 ADP + 52.2462 H+ + 52.242 Phosphate + 0.749462 Diphosphate